Organism: Solanum tuberosum
Source: MapMan bin assignment (PLAZA 5.0)

Ferrochelatase (1):
LOC102605997

Oxygenase (2):
PGSC0003DMG400002891, PGSC0003DMG400007989

Phytochromobilin synthase (1):
LOC102604691

MapMan bin: Coenzyme metabolism > tetrapyrrol biosynthesis > heme biosynthesis and modification
Identifier: 7.12.5
Parent bin: Coenzyme metabolism > tetrapyrrol biosynthesis
Child terms with annotated genes: Coenzyme metabolism > tetrapyrrol biosynthesis > heme biosynthesis and modification > ferrochelatase (1); Coenzyme metabolism > tetrapyrrol biosynthesis > heme biosynthesis and modification > heme oxygenase (2); Coenzyme metabolism > tetrapyrrol biosynthesis > heme biosynthesis and modification > phytochromobilin synthase (1)
